Sevir.3G338400 targets (part 3 of 3)
Setaria viridis, PlantRegMap

Method: promoter scan with the factor's binding motif, no further support

Genes with the motif in their promoter, continued:
Sevir.7G022800, Sevir.7G022900, Sevir.7G023100, Sevir.7G024400, Sevir.7G024900, Sevir.7G027900, Sevir.7G028000, Sevir.7G028100, Sevir.7G028500, Sevir.7G029900, Sevir.7G030400, Sevir.7G030600, Sevir.7G031700, Sevir.7G032300, Sevir.7G032400, Sevir.7G032500, Sevir.7G032600, Sevir.7G032700, Sevir.7G033700, Sevir.7G034000, Sevir.7G034100, Sevir.7G034200, Sevir.7G034300, Sevir.7G034800, Sevir.7G035200,
Sevir.7G035600, Sevir.7G035900, Sevir.7G036600, Sevir.7G037200, Sevir.7G038400, Sevir.7G038800, Sevir.7G039100, Sevir.7G041400, Sevir.7G041800, Sevir.7G042100, Sevir.7G042300, Sevir.7G043500, Sevir.7G043600, Sevir.7G044300, Sevir.7G044400, Sevir.7G045100, Sevir.7G045600, Sevir.7G045900, Sevir.7G046300, Sevir.7G046600, Sevir.7G046800, Sevir.7G047200, Sevir.7G047300, Sevir.7G047800, Sevir.7G048300,
Sevir.7G049300, Sevir.7G049900, Sevir.7G050600, Sevir.7G050900, Sevir.7G051400, Sevir.7G051700, Sevir.7G052100, Sevir.7G052600, Sevir.7G053200, Sevir.7G053400, Sevir.7G054300, Sevir.7G054600, Sevir.7G054700, Sevir.7G054800, Sevir.7G055500, Sevir.7G055700, Sevir.7G056700, Sevir.7G058600, Sevir.7G058700, Sevir.7G059500, Sevir.7G059600, Sevir.7G060000, Sevir.7G060300, Sevir.7G061400, Sevir.7G061800,
Sevir.7G062600, Sevir.7G063300, Sevir.7G063800, Sevir.7G063900, Sevir.7G064700, Sevir.7G065700, Sevir.7G066000, Sevir.7G066100, Sevir.7G066300, Sevir.7G066500, Sevir.7G066600, Sevir.7G067200, Sevir.7G067500, Sevir.7G068100, Sevir.7G068500, Sevir.7G069100, Sevir.7G069300, Sevir.7G070100, Sevir.7G070200, Sevir.7G070600, Sevir.7G070800, Sevir.7G070900, Sevir.7G071300, Sevir.7G071600, Sevir.7G072200,
Sevir.7G072700, Sevir.7G073200, Sevir.7G073300, Sevir.7G074300, Sevir.7G074600, Sevir.7G075900, Sevir.7G078400, Sevir.7G079000, Sevir.7G080100, Sevir.7G080800, Sevir.7G081400, Sevir.7G081500, Sevir.7G081800, Sevir.7G082400, Sevir.7G083900, Sevir.7G084500, Sevir.7G084800, Sevir.7G085000, Sevir.7G086500, Sevir.7G086600, Sevir.7G086700, Sevir.7G086800, Sevir.7G087900, Sevir.7G088000, Sevir.7G088300,
Sevir.7G088500, Sevir.7G089600, Sevir.7G089800, Sevir.7G090600, Sevir.7G090900, Sevir.7G091000, Sevir.7G091200, Sevir.7G091400, Sevir.7G091800, Sevir.7G092100, Sevir.7G092400, Sevir.7G092600, Sevir.7G092800, Sevir.7G093500, Sevir.7G093800, Sevir.7G095400, Sevir.7G095800, Sevir.7G096200, Sevir.7G097200, Sevir.7G097700, Sevir.7G098200, Sevir.7G099000, Sevir.7G099100, Sevir.7G099200, Sevir.7G099400,
Sevir.7G100000, Sevir.7G100300, Sevir.7G101700, Sevir.7G101800, Sevir.7G101900, Sevir.7G102600, Sevir.7G102800, Sevir.7G102900, Sevir.7G103500, Sevir.7G104300, Sevir.7G104500, Sevir.7G105000, Sevir.7G105100, Sevir.7G105300, Sevir.7G105400, Sevir.7G106200, Sevir.7G106500, Sevir.7G107600, Sevir.7G107700, Sevir.7G107800, Sevir.7G108700, Sevir.7G108900, Sevir.7G109200, Sevir.7G110300, Sevir.7G111000,
Sevir.7G111300, Sevir.7G112500, Sevir.7G113300, Sevir.7G113500, Sevir.7G113600, Sevir.7G113800, Sevir.7G113900, Sevir.7G116400, Sevir.7G117600, Sevir.7G117800, Sevir.7G118300, Sevir.7G120900, Sevir.7G121500, Sevir.7G122000, Sevir.7G122900, Sevir.7G123100, Sevir.7G124200, Sevir.7G124800, Sevir.7G125100, Sevir.7G125800, Sevir.7G126500, Sevir.7G127100, Sevir.7G128000, Sevir.7G128300, Sevir.7G129000,
Sevir.7G129600, Sevir.7G130400, Sevir.7G130600, Sevir.7G130700, Sevir.7G130900, Sevir.7G132000, Sevir.7G132300, Sevir.7G133100, Sevir.7G133600, Sevir.7G135800, Sevir.7G136200, Sevir.7G137600, Sevir.7G137700, Sevir.7G139000, Sevir.7G139300, Sevir.7G139800, Sevir.7G140400, Sevir.7G141300, Sevir.7G141400, Sevir.7G141700, Sevir.7G143500, Sevir.7G143600, Sevir.7G145400, Sevir.7G146300, Sevir.7G146400,
Sevir.7G147000, Sevir.7G147400, Sevir.7G151800, Sevir.7G152600, Sevir.7G153200, Sevir.7G153300, Sevir.7G153600, Sevir.7G154200, Sevir.7G154600, Sevir.7G154900, Sevir.7G155300, Sevir.7G155400, Sevir.7G155900, Sevir.7G157000, Sevir.7G157100, Sevir.7G157300, Sevir.7G157700, Sevir.7G158300, Sevir.7G158900, Sevir.7G159100, Sevir.7G159200, Sevir.7G160100, Sevir.7G160300, Sevir.7G160800, Sevir.7G162200,
Sevir.7G162300, Sevir.7G162400, Sevir.7G162900, Sevir.7G163000, Sevir.7G163200, Sevir.7G165100, Sevir.7G165300, Sevir.7G166400, Sevir.7G167100, Sevir.7G167300, Sevir.7G168400, Sevir.7G168600, Sevir.7G169400, Sevir.7G170600, Sevir.7G170700, Sevir.7G171600, Sevir.7G171700, Sevir.7G172000, Sevir.7G172200, Sevir.7G172500, Sevir.7G172800, Sevir.7G173000, Sevir.7G173800, Sevir.7G175000, Sevir.7G176400,
Sevir.7G176900, Sevir.7G177200, Sevir.7G177300, Sevir.7G177400, Sevir.7G178100, Sevir.7G179300, Sevir.7G179500, Sevir.7G179700, Sevir.7G180200, Sevir.7G180900, Sevir.7G182200, Sevir.7G183600, Sevir.7G184000, Sevir.7G186300, Sevir.7G188400, Sevir.7G188700, Sevir.7G188900, Sevir.7G189100, Sevir.7G189200, Sevir.7G191800, Sevir.7G192400, Sevir.7G192800, Sevir.7G193300, Sevir.7G193400, Sevir.7G194100,
Sevir.7G194800, Sevir.7G195900, Sevir.7G197000, Sevir.7G198300, Sevir.7G198600, Sevir.7G199900, Sevir.7G200100, Sevir.7G201000, Sevir.7G201200, Sevir.7G201600, Sevir.7G202600, Sevir.7G203400, Sevir.7G203600, Sevir.7G203700, Sevir.7G204400, Sevir.7G205000, Sevir.7G205900, Sevir.7G206000, Sevir.7G208200, Sevir.7G208600, Sevir.7G209600, Sevir.7G209900, Sevir.7G210800, Sevir.7G211300, Sevir.7G212400,
Sevir.7G212800, Sevir.7G215200, Sevir.7G216200, Sevir.7G217500, Sevir.7G218800, Sevir.7G219600, Sevir.7G221700, Sevir.7G221900, Sevir.7G222000, Sevir.7G222200, Sevir.7G224800, Sevir.7G225000, Sevir.7G225300, Sevir.7G227900, Sevir.7G228400, Sevir.7G228500, Sevir.7G229900, Sevir.7G231000, Sevir.7G232000, Sevir.7G232400, Sevir.7G234600, Sevir.7G235400, Sevir.7G236700, Sevir.7G236800, Sevir.7G237500,
Sevir.7G237900, Sevir.7G238000, Sevir.7G239600, Sevir.7G240100, Sevir.7G240300, Sevir.7G240600, Sevir.7G241200, Sevir.7G242400, Sevir.7G242700, Sevir.7G243000, Sevir.7G245000, Sevir.7G246400, Sevir.7G247700, Sevir.7G247800, Sevir.7G248300, Sevir.7G249200, Sevir.7G249600, Sevir.7G249700, Sevir.7G250500, Sevir.7G250600, Sevir.7G250800, Sevir.7G251500, Sevir.7G252600, Sevir.7G253000, Sevir.7G254700,
Sevir.7G255300, Sevir.7G255500, Sevir.7G255800, Sevir.7G256200, Sevir.7G256500, Sevir.7G256700, Sevir.7G257700, Sevir.7G259100, Sevir.7G259700, Sevir.7G259800, Sevir.7G259900, Sevir.7G260300, Sevir.7G260800, Sevir.7G261100, Sevir.7G262900, Sevir.7G264000, Sevir.7G264100, Sevir.7G264700, Sevir.7G265900, Sevir.7G266800, Sevir.7G266900, Sevir.7G267500, Sevir.7G267700, Sevir.7G269900, Sevir.7G270200,
Sevir.7G270400, Sevir.7G270600, Sevir.7G271200, Sevir.7G271600, Sevir.7G271800, Sevir.7G272200, Sevir.7G272700, Sevir.7G273600, Sevir.7G274200, Sevir.7G275100, Sevir.7G276100, Sevir.7G276800, Sevir.7G277800, Sevir.7G278000, Sevir.7G278100, Sevir.7G278200, Sevir.7G279300, Sevir.7G279900, Sevir.7G280500, Sevir.7G281300, Sevir.7G283100, Sevir.7G283400, Sevir.7G284000, Sevir.7G285900, Sevir.7G286200,
Sevir.7G286300, Sevir.7G286900, Sevir.7G287300, Sevir.7G287700, Sevir.7G288100, Sevir.7G288400, Sevir.7G289600, Sevir.7G291000, Sevir.7G291200, Sevir.7G291300, Sevir.7G292600, Sevir.7G293000, Sevir.7G294000, Sevir.7G295300, Sevir.7G295600, Sevir.7G295900, Sevir.7G296000, Sevir.7G296200, Sevir.7G296900, Sevir.7G297200, Sevir.7G297400, Sevir.7G297600, Sevir.7G298000, Sevir.7G298300, Sevir.7G298600,
Sevir.7G298900, Sevir.7G299000, Sevir.7G299600, Sevir.7G299700, Sevir.7G300100, Sevir.7G301300, Sevir.7G301400, Sevir.7G301600, Sevir.7G302300, Sevir.7G302500, Sevir.7G302600, Sevir.7G304400, Sevir.7G305400, Sevir.7G305600, Sevir.7G307200, Sevir.7G307500, Sevir.7G307600, Sevir.7G308000, Sevir.7G308400, Sevir.7G309200, Sevir.7G309300, Sevir.7G309400, Sevir.7G310000, Sevir.7G310100, Sevir.7G314300,
Sevir.7G314800, Sevir.7G314900, Sevir.7G315500, Sevir.7G315800, Sevir.7G315900, Sevir.7G317000, Sevir.7G317100, Sevir.7G317400, Sevir.7G317500, Sevir.7G317600, Sevir.7G317700, Sevir.7G317900, Sevir.7G319600, Sevir.7G320600, Sevir.7G321800, Sevir.7G321900, Sevir.7G322000, Sevir.7G322500, Sevir.7G322900, Sevir.7G323100, Sevir.7G324600, Sevir.7G324800, Sevir.7G325800, Sevir.7G326800, Sevir.7G328800,
Sevir.7G330600, Sevir.7G331600, Sevir.7G332300, Sevir.7G333300, Sevir.7G334900, Sevir.7G335000, Sevir.7G335300, Sevir.7G335400, Sevir.7G335700, Sevir.7G337500, Sevir.7G338000, Sevir.7G339500, Sevir.7G339900, Sevir.7G340200, Sevir.8G000100, Sevir.8G000700, Sevir.8G001000, Sevir.8G001100, Sevir.8G002100, Sevir.8G002300, Sevir.8G002500, Sevir.8G002600, Sevir.8G003700, Sevir.8G003900, Sevir.8G004100,
Sevir.8G004500, Sevir.8G004800, Sevir.8G006000, Sevir.8G006100, Sevir.8G007400, Sevir.8G008100, Sevir.8G008800, Sevir.8G009000, Sevir.8G009800, Sevir.8G009900, Sevir.8G010300, Sevir.8G010400, Sevir.8G011300, Sevir.8G011400, Sevir.8G012100, Sevir.8G014300, Sevir.8G015300, Sevir.8G016200, Sevir.8G017500, Sevir.8G018000, Sevir.8G018100, Sevir.8G018500, Sevir.8G019500, Sevir.8G019600, Sevir.8G021500,
Sevir.8G022100, Sevir.8G022500, Sevir.8G024800, Sevir.8G025100, Sevir.8G025600, Sevir.8G026200, Sevir.8G026300, Sevir.8G028400, Sevir.8G028500, Sevir.8G028600, Sevir.8G029200, Sevir.8G029300, Sevir.8G029800, Sevir.8G030700, Sevir.8G031300, Sevir.8G033200, Sevir.8G033500, Sevir.8G034100, Sevir.8G034200, Sevir.8G035300, Sevir.8G035900, Sevir.8G036100, Sevir.8G036300, Sevir.8G036800, Sevir.8G038300,
Sevir.8G040000, Sevir.8G041600, Sevir.8G041900, Sevir.8G042300, Sevir.8G042800, Sevir.8G043400, Sevir.8G043500, Sevir.8G043600, Sevir.8G043900, Sevir.8G044400, Sevir.8G045200, Sevir.8G045800, Sevir.8G046100, Sevir.8G046300, Sevir.8G047000, Sevir.8G047200, Sevir.8G047800, Sevir.8G047900, Sevir.8G048200, Sevir.8G048900, Sevir.8G049600, Sevir.8G049700, Sevir.8G051100, Sevir.8G051200, Sevir.8G051500,
Sevir.8G051700, Sevir.8G052400, Sevir.8G053800, Sevir.8G054200, Sevir.8G054500, Sevir.8G054900, Sevir.8G055900, Sevir.8G057500, Sevir.8G057800, Sevir.8G058200, Sevir.8G058500, Sevir.8G058800, Sevir.8G059400, Sevir.8G059800, Sevir.8G060100, Sevir.8G060700, Sevir.8G063300, Sevir.8G063500, Sevir.8G064700, Sevir.8G065200, Sevir.8G065700, Sevir.8G065800, Sevir.8G066700, Sevir.8G067900, Sevir.8G068100,
Sevir.8G068500, Sevir.8G068900, Sevir.8G069000, Sevir.8G071000, Sevir.8G071300, Sevir.8G071500, Sevir.8G072500, Sevir.8G073800, Sevir.8G073900, Sevir.8G074600, Sevir.8G074800, Sevir.8G074900, Sevir.8G076500, Sevir.8G078100, Sevir.8G078400, Sevir.8G078900, Sevir.8G079700, Sevir.8G080100, Sevir.8G082500, Sevir.8G082900, Sevir.8G083800, Sevir.8G083900, Sevir.8G084100, Sevir.8G085200, Sevir.8G085500,
Sevir.8G085600, Sevir.8G086300, Sevir.8G087100, Sevir.8G087200, Sevir.8G087300, Sevir.8G088200, Sevir.8G088500, Sevir.8G089300, Sevir.8G089900, Sevir.8G090200, Sevir.8G090400, Sevir.8G090600, Sevir.8G090700, Sevir.8G092000, Sevir.8G092400, Sevir.8G094600, Sevir.8G094800, Sevir.8G095300, Sevir.8G095800, Sevir.8G097600, Sevir.8G098200, Sevir.8G098600, Sevir.8G098700, Sevir.8G099000, Sevir.8G099200,
Sevir.8G100000, Sevir.8G100100, Sevir.8G100600, Sevir.8G102600, Sevir.8G103800, Sevir.8G105600, Sevir.8G106200, Sevir.8G107000, Sevir.8G107100, Sevir.8G107200, Sevir.8G107300, Sevir.8G108800, Sevir.8G109000, Sevir.8G109200, Sevir.8G110700, Sevir.8G113500, Sevir.8G115000, Sevir.8G115300, Sevir.8G115600, Sevir.8G118100, Sevir.8G118900, Sevir.8G119700, Sevir.8G120500, Sevir.8G120600, Sevir.8G123100,
Sevir.8G124800, Sevir.8G125500, Sevir.8G125800, Sevir.8G126500, Sevir.8G126600, Sevir.8G126900, Sevir.8G128400, Sevir.8G128600, Sevir.8G129700, Sevir.8G129900, Sevir.8G131800, Sevir.8G132800, Sevir.8G133100, Sevir.8G134000, Sevir.8G134200, Sevir.8G134400, Sevir.8G134700, Sevir.8G135400, Sevir.8G136100, Sevir.8G136300, Sevir.8G138300, Sevir.8G138600, Sevir.8G139300, Sevir.8G139600, Sevir.8G140000,
Sevir.8G141100, Sevir.8G141200, Sevir.8G141300, Sevir.8G141400, Sevir.8G141700, Sevir.8G141900, Sevir.8G144900, Sevir.8G145500, Sevir.8G146100, Sevir.8G147200, Sevir.8G147300, Sevir.8G147900, Sevir.8G148800, Sevir.8G148900, Sevir.8G149500, Sevir.8G151200, Sevir.8G151500, Sevir.8G151800, Sevir.8G152300, Sevir.8G153200, Sevir.8G153900, Sevir.8G154200, Sevir.8G154500, Sevir.8G154800, Sevir.8G155100,
Sevir.8G155300, Sevir.8G155400, Sevir.8G155600, Sevir.8G156500, Sevir.8G156700, Sevir.8G156800, Sevir.8G157100, Sevir.8G158700, Sevir.8G160200, Sevir.8G160300, Sevir.8G160600, Sevir.8G160800, Sevir.8G162100, Sevir.8G162600, Sevir.8G162800, Sevir.8G163400, Sevir.8G164300, Sevir.8G165200, Sevir.8G166100, Sevir.8G167400, Sevir.8G167500, Sevir.8G168100, Sevir.8G169300, Sevir.8G169600, Sevir.8G169700,
Sevir.8G170000, Sevir.8G170900, Sevir.8G171100, Sevir.8G171500, Sevir.8G172300, Sevir.8G172800, Sevir.8G173100, Sevir.8G173500, Sevir.8G173800, Sevir.8G174900, Sevir.8G175200, Sevir.8G176100, Sevir.8G177400, Sevir.8G177800, Sevir.8G178000, Sevir.8G178300, Sevir.8G179800, Sevir.8G180000, Sevir.8G181900, Sevir.8G183400, Sevir.8G184100, Sevir.8G184300, Sevir.8G184900, Sevir.8G186600, Sevir.8G187000,
Sevir.8G188200, Sevir.8G189500, Sevir.8G190900, Sevir.8G191400, Sevir.8G192400, Sevir.8G194600, Sevir.8G194700, Sevir.8G194900, Sevir.8G195200, Sevir.8G196500, Sevir.8G198500, Sevir.8G199600, Sevir.8G199800, Sevir.8G200100, Sevir.8G200300, Sevir.8G200600, Sevir.8G201400, Sevir.8G201800, Sevir.8G202800, Sevir.8G202900, Sevir.8G203400, Sevir.8G205400, Sevir.8G206300, Sevir.8G206400, Sevir.8G208200,
Sevir.8G209200, Sevir.8G209900, Sevir.8G211300, Sevir.8G211700, Sevir.8G212400, Sevir.8G212500, Sevir.8G212600, Sevir.8G212900, Sevir.8G213300, Sevir.8G213700, Sevir.8G214300, Sevir.8G215200, Sevir.8G215300, Sevir.8G216700, Sevir.8G217300, Sevir.8G217400, Sevir.8G218300, Sevir.8G218700, Sevir.8G218800, Sevir.8G219000, Sevir.8G219800, Sevir.8G220000, Sevir.8G221200, Sevir.8G222000, Sevir.8G222400,
Sevir.8G222500, Sevir.8G222700, Sevir.8G223400, Sevir.8G224200, Sevir.8G226000, Sevir.8G226300, Sevir.8G226400, Sevir.8G226500, Sevir.8G227400, Sevir.8G228000, Sevir.8G228600, Sevir.8G228700, Sevir.8G228800, Sevir.8G229000, Sevir.8G229200, Sevir.8G230300, Sevir.8G230900, Sevir.8G231800, Sevir.8G233100, Sevir.8G233600, Sevir.8G234000, Sevir.8G234200, Sevir.8G234300, Sevir.8G234500, Sevir.8G234600,
Sevir.8G235600, Sevir.8G237700, Sevir.8G238300, Sevir.8G238500, Sevir.8G238600, Sevir.8G238900, Sevir.8G240000, Sevir.8G241000, Sevir.8G241500, Sevir.8G242700, Sevir.8G243100, Sevir.8G243900, Sevir.8G244500, Sevir.8G246000, Sevir.8G246300, Sevir.8G247300, Sevir.8G248000, Sevir.8G248500, Sevir.8G249400, Sevir.8G250200, Sevir.8G250300, Sevir.8G251700, Sevir.8G252700, Sevir.8G253000, Sevir.8G253700,
Sevir.8G254300, Sevir.8G255200, Sevir.8G255400, Sevir.8G257300, Sevir.8G258400, Sevir.8G258800, Sevir.8G260300, Sevir.8G261000, Sevir.8G262100, Sevir.8G262200, Sevir.8G263000, Sevir.9G001300, Sevir.9G002400, Sevir.9G002800, Sevir.9G003100, Sevir.9G003400, Sevir.9G004200, Sevir.9G004300, Sevir.9G004500, Sevir.9G005100, Sevir.9G005200, Sevir.9G005900, Sevir.9G006600, Sevir.9G006700, Sevir.9G008600,
Sevir.9G009500, Sevir.9G009800, Sevir.9G009900, Sevir.9G010400, Sevir.9G011300, Sevir.9G011700, Sevir.9G012000, Sevir.9G012300, Sevir.9G012400, Sevir.9G012600, Sevir.9G012900, Sevir.9G013000, Sevir.9G013200, Sevir.9G013800, Sevir.9G014000, Sevir.9G015500, Sevir.9G016400, Sevir.9G016600, Sevir.9G016800, Sevir.9G016900, Sevir.9G017100, Sevir.9G017200, Sevir.9G017300, Sevir.9G018300, Sevir.9G019500,
Sevir.9G020200, Sevir.9G020800, Sevir.9G021100, Sevir.9G021600, Sevir.9G021900, Sevir.9G022300, Sevir.9G022800, Sevir.9G022900, Sevir.9G023400, Sevir.9G023500, Sevir.9G023700, Sevir.9G024500, Sevir.9G024900, Sevir.9G025300, Sevir.9G026000, Sevir.9G027400, Sevir.9G029400, Sevir.9G030200, Sevir.9G030900, Sevir.9G031600, Sevir.9G033000, Sevir.9G034000, Sevir.9G034500, Sevir.9G034600, Sevir.9G034700,
Sevir.9G034900, Sevir.9G035400, Sevir.9G036000, Sevir.9G037500, Sevir.9G037800, Sevir.9G037900, Sevir.9G038100, Sevir.9G038200, Sevir.9G038300, Sevir.9G038400, Sevir.9G038900, Sevir.9G040300, Sevir.9G041200, Sevir.9G041300, Sevir.9G042600, Sevir.9G042700, Sevir.9G044700, Sevir.9G045300, Sevir.9G046100, Sevir.9G046800, Sevir.9G048400, Sevir.9G048900, Sevir.9G050300, Sevir.9G050600, Sevir.9G053200,
Sevir.9G054300, Sevir.9G054500, Sevir.9G054900, Sevir.9G055100, Sevir.9G056100, Sevir.9G056200, Sevir.9G056500, Sevir.9G058400, Sevir.9G058600, Sevir.9G058700, Sevir.9G059500, Sevir.9G060500, Sevir.9G060800, Sevir.9G061000, Sevir.9G062500, Sevir.9G063000, Sevir.9G063100, Sevir.9G063200, Sevir.9G063700, Sevir.9G065200, Sevir.9G065900, Sevir.9G066400, Sevir.9G067200, Sevir.9G067900, Sevir.9G068400,
Sevir.9G068700, Sevir.9G070700, Sevir.9G072100, Sevir.9G076100, Sevir.9G076900, Sevir.9G077200, Sevir.9G077400, Sevir.9G078200, Sevir.9G078700, Sevir.9G078800, Sevir.9G079400, Sevir.9G082100, Sevir.9G083200, Sevir.9G083900, Sevir.9G084100, Sevir.9G084600, Sevir.9G086000, Sevir.9G087300, Sevir.9G087400, Sevir.9G088900, Sevir.9G089100, Sevir.9G089200, Sevir.9G089900, Sevir.9G090600, Sevir.9G092000,
Sevir.9G092500, Sevir.9G092800, Sevir.9G093800, Sevir.9G094600, Sevir.9G095500, Sevir.9G095600, Sevir.9G096000, Sevir.9G096600, Sevir.9G098200, Sevir.9G098300, Sevir.9G099000, Sevir.9G099300, Sevir.9G100100, Sevir.9G100300, Sevir.9G101100, Sevir.9G102900, Sevir.9G103300, Sevir.9G103400, Sevir.9G104700, Sevir.9G107000, Sevir.9G108700, Sevir.9G109000, Sevir.9G110000, Sevir.9G110200, Sevir.9G110900,
Sevir.9G111800, Sevir.9G111900, Sevir.9G112600, Sevir.9G114000, Sevir.9G114600, Sevir.9G115500, Sevir.9G116400, Sevir.9G117100, Sevir.9G117400, Sevir.9G117700, Sevir.9G118000, Sevir.9G120000, Sevir.9G121800, Sevir.9G122000, Sevir.9G122100, Sevir.9G127700, Sevir.9G127800, Sevir.9G128000, Sevir.9G129800, Sevir.9G130100, Sevir.9G130300, Sevir.9G130600, Sevir.9G136900, Sevir.9G137000, Sevir.9G137700,
Sevir.9G137900, Sevir.9G139600, Sevir.9G139700, Sevir.9G140900, Sevir.9G142000, Sevir.9G142500, Sevir.9G143100, Sevir.9G146100, Sevir.9G146800, Sevir.9G147100, Sevir.9G147300, Sevir.9G147700, Sevir.9G148100, Sevir.9G150600, Sevir.9G151100, Sevir.9G151300, Sevir.9G152200, Sevir.9G152700, Sevir.9G153300, Sevir.9G153700, Sevir.9G154700, Sevir.9G155400, Sevir.9G155500, Sevir.9G155800, Sevir.9G156400,
Sevir.9G157300, Sevir.9G157400, Sevir.9G158100, Sevir.9G159100, Sevir.9G159600, Sevir.9G159700, Sevir.9G160100, Sevir.9G160500, Sevir.9G160600, Sevir.9G161600, Sevir.9G161800, Sevir.9G164200, Sevir.9G164800, Sevir.9G165700, Sevir.9G166400, Sevir.9G166500, Sevir.9G166600, Sevir.9G166800, Sevir.9G167700, Sevir.9G168100, Sevir.9G169000, Sevir.9G169200, Sevir.9G169400, Sevir.9G170100, Sevir.9G170700,
Sevir.9G171100, Sevir.9G171500, Sevir.9G171700, Sevir.9G171800, Sevir.9G171900, Sevir.9G172200, Sevir.9G172700, Sevir.9G174100, Sevir.9G174200, Sevir.9G174500, Sevir.9G174900, Sevir.9G175600, Sevir.9G175700, Sevir.9G175900, Sevir.9G176300, Sevir.9G176500, Sevir.9G176700, Sevir.9G177000, Sevir.9G177400, Sevir.9G177500, Sevir.9G178700, Sevir.9G179000, Sevir.9G179100, Sevir.9G179200, Sevir.9G179800,
Sevir.9G179900, Sevir.9G180800, Sevir.9G182000, Sevir.9G182800, Sevir.9G183400, Sevir.9G184000, Sevir.9G184900, Sevir.9G185000, Sevir.9G185300, Sevir.9G185800, Sevir.9G186100, Sevir.9G186800, Sevir.9G187800, Sevir.9G188000, Sevir.9G188400, Sevir.9G188500, Sevir.9G188800, Sevir.9G191100, Sevir.9G193400, Sevir.9G193600, Sevir.9G193700, Sevir.9G193800, Sevir.9G194800, Sevir.9G194900, Sevir.9G196000,
Sevir.9G197100, Sevir.9G198300, Sevir.9G199500, Sevir.9G200500, Sevir.9G201200, Sevir.9G202200, Sevir.9G202900, Sevir.9G204000, Sevir.9G205900, Sevir.9G206400, Sevir.9G206600, Sevir.9G208100, Sevir.9G208500, Sevir.9G209200, Sevir.9G210900, Sevir.9G211100, Sevir.9G211400, Sevir.9G212500, Sevir.9G212800, Sevir.9G213500, Sevir.9G215100, Sevir.9G216000, Sevir.9G216700, Sevir.9G220300, Sevir.9G220400,
Sevir.9G221100, Sevir.9G221200, Sevir.9G221900, Sevir.9G222200, Sevir.9G223200, Sevir.9G223400, Sevir.9G223800, Sevir.9G223900, Sevir.9G224000, Sevir.9G224200, Sevir.9G224300, Sevir.9G227200, Sevir.9G227700, Sevir.9G227800, Sevir.9G228100, Sevir.9G230500, Sevir.9G231000, Sevir.9G231100, Sevir.9G232600, Sevir.9G232900, Sevir.9G233100, Sevir.9G233400, Sevir.9G233500, Sevir.9G234500, Sevir.9G236500,
Sevir.9G238000, Sevir.9G238800, Sevir.9G239900, Sevir.9G241800, Sevir.9G243200, Sevir.9G244300, Sevir.9G244400, Sevir.9G244700, Sevir.9G245200, Sevir.9G245400, Sevir.9G245500, Sevir.9G245600, Sevir.9G245900, Sevir.9G248100, Sevir.9G248600, Sevir.9G249100, Sevir.9G249200, Sevir.9G249400, Sevir.9G249800, Sevir.9G250900, Sevir.9G252400, Sevir.9G254400, Sevir.9G255300, Sevir.9G255700, Sevir.9G255900,
Sevir.9G256000, Sevir.9G256100, Sevir.9G256300, Sevir.9G257800, Sevir.9G258200, Sevir.9G258300, Sevir.9G258800, Sevir.9G260000, Sevir.9G260100, Sevir.9G260200, Sevir.9G260700, Sevir.9G261200, Sevir.9G261600, Sevir.9G261900, Sevir.9G262600, Sevir.9G263100, Sevir.9G263200, Sevir.9G264900, Sevir.9G268500, Sevir.9G268600, Sevir.9G268700, Sevir.9G270000, Sevir.9G272000, Sevir.9G272300, Sevir.9G272400,
Sevir.9G272500, Sevir.9G272600, Sevir.9G273000, Sevir.9G274000, Sevir.9G274100, Sevir.9G274200, Sevir.9G274600, Sevir.9G276300, Sevir.9G277600, Sevir.9G278400, Sevir.9G278700, Sevir.9G279000, Sevir.9G279300, Sevir.9G280300, Sevir.9G280700, Sevir.9G281200, Sevir.9G282000, Sevir.9G282700, Sevir.9G282800, Sevir.9G283800, Sevir.9G284700, Sevir.9G285300, Sevir.9G285400, Sevir.9G285800, Sevir.9G286400,
Sevir.9G286800, Sevir.9G287500, Sevir.9G288100, Sevir.9G288200, Sevir.9G288300, Sevir.9G290000, Sevir.9G292600, Sevir.9G292900, Sevir.9G293100, Sevir.9G293600, Sevir.9G294200, Sevir.9G294900, Sevir.9G295500, Sevir.9G296900, Sevir.9G297400, Sevir.9G297600, Sevir.9G297900, Sevir.9G298200, Sevir.9G300200, Sevir.9G300500, Sevir.9G301500, Sevir.9G303100, Sevir.9G306100, Sevir.9G306300, Sevir.9G307400,
Sevir.9G307600, Sevir.9G307700, Sevir.9G308600, Sevir.9G309100, Sevir.9G309200, Sevir.9G309700, Sevir.9G310000, Sevir.9G310200, Sevir.9G310300, Sevir.9G311500, Sevir.9G312200, Sevir.9G312700, Sevir.9G312800, Sevir.9G313200, Sevir.9G313400, Sevir.9G313600, Sevir.9G313700, Sevir.9G314000, Sevir.9G314100, Sevir.9G315000, Sevir.9G315800, Sevir.9G316500, Sevir.9G317100, Sevir.9G317400, Sevir.9G317700,
Sevir.9G318000, Sevir.9G318300, Sevir.9G318700, Sevir.9G318800, Sevir.9G318900, Sevir.9G319900, Sevir.9G321600, Sevir.9G321700, Sevir.9G321800, Sevir.9G322900, Sevir.9G323600, Sevir.9G323900, Sevir.9G324300, Sevir.9G324400, Sevir.9G325400, Sevir.9G326000, Sevir.9G326200, Sevir.9G326700, Sevir.9G327600, Sevir.9G327900, Sevir.9G329800, Sevir.9G330200, Sevir.9G330300, Sevir.9G330600, Sevir.9G332300,
Sevir.9G333000, Sevir.9G333400, Sevir.9G334500, Sevir.9G334600, Sevir.9G335700, Sevir.9G337100, Sevir.9G337600, Sevir.9G338200, Sevir.9G338600, Sevir.9G341500, Sevir.9G342000, Sevir.9G342200, Sevir.9G342300, Sevir.9G342800, Sevir.9G343500, Sevir.9G344300, Sevir.9G344400, Sevir.9G345200, Sevir.9G346100, Sevir.9G347300, Sevir.9G347500, Sevir.9G348600, Sevir.9G349100, Sevir.9G349400, Sevir.9G350200,
Sevir.9G351800, Sevir.9G352700, Sevir.9G354800, Sevir.9G354900, Sevir.9G355100, Sevir.9G355400, Sevir.9G355600, Sevir.9G355700, Sevir.9G355900, Sevir.9G356800, Sevir.9G357000, Sevir.9G357400, Sevir.9G358000, Sevir.9G358400, Sevir.9G358600, Sevir.9G360900, Sevir.9G361200, Sevir.9G362200, Sevir.9G362300, Sevir.9G362500, Sevir.9G363000, Sevir.9G363900, Sevir.9G364000, Sevir.9G364300, Sevir.9G364500,
Sevir.9G365200, Sevir.9G365400, Sevir.9G365500, Sevir.9G365600, Sevir.9G365900, Sevir.9G366300, Sevir.9G366400, Sevir.9G366700, Sevir.9G367200, Sevir.9G367300, Sevir.9G367800, Sevir.9G368000, Sevir.9G368200, Sevir.9G369500, Sevir.9G369900, Sevir.9G370400, Sevir.9G370900, Sevir.9G371000, Sevir.9G371200, Sevir.9G372200, Sevir.9G373600, Sevir.9G374900, Sevir.9G376200, Sevir.9G377200, Sevir.9G377900,
Sevir.9G378000, Sevir.9G378200, Sevir.9G378400, Sevir.9G378600, Sevir.9G379100, Sevir.9G380700, Sevir.9G382300, Sevir.9G383500, Sevir.9G383800, Sevir.9G384400, Sevir.9G384500, Sevir.9G384800, Sevir.9G385000, Sevir.9G385300, Sevir.9G385400, Sevir.9G386700, Sevir.9G386900, Sevir.9G387500, Sevir.9G387600, Sevir.9G388700, Sevir.9G388900, Sevir.9G389400, Sevir.9G390100, Sevir.9G390300, Sevir.9G390800,
Sevir.9G391300, Sevir.9G391900, Sevir.9G392000, Sevir.9G392500, Sevir.9G393000, Sevir.9G393100, Sevir.9G393300, Sevir.9G393500, Sevir.9G394400, Sevir.9G395300, Sevir.9G395400, Sevir.9G397000, Sevir.9G397300, Sevir.9G397600, Sevir.9G399200, Sevir.9G402700, Sevir.9G405000, Sevir.9G405200, Sevir.9G406000, Sevir.9G406100, Sevir.9G406500, Sevir.9G407900, Sevir.9G408000, Sevir.9G409300, Sevir.9G409700,
Sevir.9G410000, Sevir.9G411000, Sevir.9G412800, Sevir.9G414300, Sevir.9G415600, Sevir.9G417900, Sevir.9G418500, Sevir.9G420200, Sevir.9G420300, Sevir.9G420400, Sevir.9G420800, Sevir.9G423000, Sevir.9G423100, Sevir.9G424200, Sevir.9G424900, Sevir.9G425100, Sevir.9G426000, Sevir.9G426400, Sevir.9G426500, Sevir.9G428400, Sevir.9G428500, Sevir.9G428900, Sevir.9G429500, Sevir.9G430400, Sevir.9G431800,
Sevir.9G432200, Sevir.9G434200, Sevir.9G435000, Sevir.9G435500, Sevir.9G435900, Sevir.9G437300, Sevir.9G438000, Sevir.9G438100, Sevir.9G438600, Sevir.9G440000, Sevir.9G442300, Sevir.9G442500, Sevir.9G443300, Sevir.9G443700, Sevir.9G443800, Sevir.9G444400, Sevir.9G446700, Sevir.9G448800, Sevir.9G450100, Sevir.9G450300, Sevir.9G450400, Sevir.9G451600, Sevir.9G451800, Sevir.9G452300, Sevir.9G452500,
Sevir.9G452700, Sevir.9G456200, Sevir.9G456800, Sevir.9G457100, Sevir.9G458200, Sevir.9G458500, Sevir.9G458900, Sevir.9G459500, Sevir.9G460100, Sevir.9G460400, Sevir.9G461100, Sevir.9G461400, Sevir.9G461600, Sevir.9G462800, Sevir.9G463600, Sevir.9G464600, Sevir.9G465200, Sevir.9G465900, Sevir.9G466100, Sevir.9G466200, Sevir.9G466500, Sevir.9G466700, Sevir.9G467300, Sevir.9G469600, Sevir.9G469800,
Sevir.9G470400, Sevir.9G470900, Sevir.9G471500, Sevir.9G471900, Sevir.9G472100, Sevir.9G472300, Sevir.9G472800, Sevir.9G476200, Sevir.9G476400, Sevir.9G476800, Sevir.9G477200, Sevir.9G477900, Sevir.9G478100, Sevir.9G479000, Sevir.9G479200, Sevir.9G479600, Sevir.9G480100, Sevir.9G480400, Sevir.9G480800, Sevir.9G481000, Sevir.9G481100, Sevir.9G482200, Sevir.9G482700, Sevir.9G482900, Sevir.9G484000,
Sevir.9G485300, Sevir.9G486100, Sevir.9G487800, Sevir.9G488400, Sevir.9G489200, Sevir.9G489600, Sevir.9G491800, Sevir.9G493600, Sevir.9G494600, Sevir.9G495500, Sevir.9G495900, Sevir.9G496500, Sevir.9G496600, Sevir.9G498200, Sevir.9G499600, Sevir.9G500300, Sevir.9G500400, Sevir.9G500500, Sevir.9G500600, Sevir.9G501200, Sevir.9G501400, Sevir.9G502700, Sevir.9G503200, Sevir.9G503500, Sevir.9G504200,
Sevir.9G504400, Sevir.9G505500, Sevir.9G506500, Sevir.9G508000, Sevir.9G508500, Sevir.9G508700, Sevir.9G509000, Sevir.9G509400, Sevir.9G511200, Sevir.9G511900, Sevir.9G514500, Sevir.9G514700, Sevir.9G515300, Sevir.9G515400, Sevir.9G515700, Sevir.9G515800, Sevir.9G516100, Sevir.9G517000, Sevir.9G517800, Sevir.9G518900, Sevir.9G520300, Sevir.9G520600, Sevir.9G520800, Sevir.9G521100, Sevir.9G521500,
Sevir.9G521800, Sevir.9G522400, Sevir.9G522600, Sevir.9G523900, Sevir.9G524400, Sevir.9G524900, Sevir.9G525100, Sevir.9G525400, Sevir.9G526100, Sevir.9G526700, Sevir.9G527700, Sevir.9G528300, Sevir.9G529200, Sevir.9G529700, Sevir.9G530300, Sevir.9G530500, Sevir.9G531700, Sevir.9G531900, Sevir.9G532900, Sevir.9G533600, Sevir.9G534600, Sevir.9G535500, Sevir.9G537500, Sevir.9G538400, Sevir.9G538500,
Sevir.9G539100, Sevir.9G539600, Sevir.9G539800, Sevir.9G540100, Sevir.9G542500, Sevir.9G543900, Sevir.9G544500, Sevir.9G545800, Sevir.9G546100, Sevir.9G548700, Sevir.9G549400, Sevir.9G550000, Sevir.9G550100, Sevir.9G551500, Sevir.9G551600, Sevir.9G552200, Sevir.9G552400, Sevir.9G553400, Sevir.9G553800, Sevir.9G554100, Sevir.9G554700, Sevir.9G555700, Sevir.9G558100, Sevir.9G558500, Sevir.9G558900,
Sevir.9G559000, Sevir.9G560200, Sevir.9G560300, Sevir.9G562400, Sevir.9G562500, Sevir.9G562700, Sevir.9G563300, Sevir.9G563900, Sevir.9G564100, Sevir.9G564300, Sevir.9G564600, Sevir.9G564700, Sevir.9G564800, Sevir.9G564900, Sevir.9G565400, Sevir.9G566200, Sevir.9G570600, Sevir.9G570900, Sevir.9G571300, Sevir.9G572000, Sevir.9G572300, Sevir.9G572500, Sevir.9G573200, Sevir.9G573900, Sevir.9G574000,
Sevir.9G574200, Sevir.9G574700, Sevir.9G574900, Sevir.9G575300, Sevir.9G575600, Sevir.9G577300, Sevir.9G577600, Sevir.9G578100, Sevir.9G579000, Sevir.9G579400, Sevir.9G579500, Sevir.9G580500, Sevir.9G580800, Sevir.9G582200, Sevir.9G582400, Sevir.9G583700, Sevir.9G583800, Sevir.J001400, Sevir.J001900, Sevir.J002300, Sevir.J002800, Sevir.J003100, Sevir.J003600, Sevir.J004100, Sevir.J005200,
Sevir.J005500, Sevir.J007000, Sevir.J008800, Sevir.J009600, Sevir.J009700, Sevir.J011600, Sevir.J012200, Sevir.J014800, Sevir.J015000, Sevir.J016100, Sevir.J016800
